Trehalose biosynthesis in Stenotrophomonas humi

Class: Glycan biosynthesis. Proteins placed by automatic annotation (unreviewed entries).

Member: alpha,alpha-trehalose-phosphate synthase (UDP-forming) (EC 2.4.1.15). Genes: ABB26_16635 (A0A0R0BY85)
  D-glucose 6-phosphate + UDP-alpha-D-glucose = alpha,alpha-trehalose 6-phosphate + UDP + H(+) [RHEA:18889]
Member: trehalose-phosphatase (EC 3.1.3.12). Genes: ABB26_16625 (A0A0R0CAA2)
  alpha,alpha-trehalose 6-phosphate + H2O = alpha,alpha-trehalose + phosphate [RHEA:23420]
